Riboflavin metabolism - Lethenteron reissneri (Far Eastern brook lamprey)
KEGG pathway lrj00740
Organism: Lethenteron reissneri (Far Eastern brook lamprey) (Eukaryotes > Animals > other Vertebrates > Jawless fishes)
Genes are placed on KEGG's reference pathway by orthology. The organism may not use every step.
Class: Metabolism > Metabolism of cofactors and vitamins

## Reactions
  Riboflavin => FMN. ATP + Riboflavin <=> ADP + FMN (R00549, EC 2.7.1.26). Catalysed by riboflavin kinase: 133355097, 133355182.
  FMN => FAD. ATP + FMN <=> Diphosphate + FAD (R00161, EC 2.7.7.2). Catalysed by FAD synthetase: 133355106.
  FMN => Riboflavin. FMN + H2O <=> Riboflavin + Orthophosphate (R00548, EC 3.1.3.2). Catalysed by tartrate-resistant acid phosphatase type 5: ACP5 (133349050); low molecular weight phosphotyrosine protein phosphatase: ACP1 (133347468).
  Riboflavin => Reduced riboflavin. Reduced riboflavin + NADP+ <=> Riboflavin + NADPH + H+ (R05707, EC 1.5.1.30). Catalysed by biliverdin reductase / flavin reductase: 133356338.
  FAD => FMN. FAD + H2O <=> AMP + FMN (R00160, EC 3.6.1.9). Catalysed by ectonucleotide pyrophosphatase/phosphodiesterase family member 1/3: 133347668.
  FAD => FADH2. FAD + NADPH + H+ <=> FADH2 + NADP+ (R09520, EC 1.5.1.30). Catalysed by biliverdin reductase / flavin reductase: 133356338.
